IMP biosynthesis via salvage pathway in Liquorilactobacillus nagelii

Class: Purine metabolism. Proteins placed by automatic annotation (unreviewed entries).

Sub-pathway: IMP from hypoxanthine
Step 1 of 1: hypoxanthine phosphoribosyltransferase (EC 2.4.2.8). Genes: BSQ50_01995 (A0A3S6QTH3)
  GMP + diphosphate = guanine + 5-phospho-alpha-D-ribose 1-diphosphate [RHEA:25424]
  IMP + diphosphate = hypoxanthine + 5-phospho-alpha-D-ribose 1-diphosphate [RHEA:17973]
